EMBL GEMs Tepidimonas fonticaldi PL17: Pentose phosphate pathway
Organism: Tepidimonas fonticaldi PL17
7 reactions and 9 genes.
The model file names no subsystems; reactions are grouped by the subsystem or pathway that their identifiers have in BiGG, VMH, KEGG or MetaCyc, so a group may be only a fragment of its pathway.

1. Sedoheptulose 1,7-bisphosphate D-glyceraldehyde-3-phosphate-lyase, EC 4.1.2.13
   Sedoheptulose 1,7-bisphosphate ⇌ Dihydroxyacetone phosphate + D-Erythrose 4-phosphate  (cytosol)
   Genes: WP_068607969.1

2. Transaldolase, EC 2.2.1.2
   Glyceraldehyde 3-phosphate + Sedoheptulose 7-phosphate ⇌ D-Erythrose 4-phosphate + D-Fructose 6-phosphate  (cytosol)
   Genes: WP_068609018.1

3. Transketolase, EC 2.2.1.1
   D-Erythrose 4-phosphate + D-Xylulose 5-phosphate ⇌ D-Fructose 6-phosphate + Glyceraldehyde 3-phosphate  (cytosol)
   Genes: WP_068610323.1 or WP_082955522.1 or (WP_068610325.1 and WP_068610327.1)

4. Transketolase, EC 2.2.1.1
   Alpha-D-Ribose 5-phosphate + D-Xylulose 5-phosphate ⇌ Glyceraldehyde 3-phosphate + Sedoheptulose 7-phosphate  (cytosol)
   Genes: WP_068610323.1 or WP_082955522.1 or (WP_068610325.1 and WP_068610327.1)

5. Glucose 6 phosphate isomerase, EC 5.3.1.9
   D-Glucose 6-phosphate ⇌ Beta D glucose 6 phosphate  (cytosol)
   Genes: WP_082955373.1

6. Ribose-5-phosphate isomerase, EC 5.3.1.6
   Alpha-D-Ribose 5-phosphate ⇌ D-Ribulose 5-phosphate  (cytosol)
   Genes: WP_068609487.1

7. Ribulose 5-phosphate 3-epimerase, EC 5.1.3.1
   D-Ribulose 5-phosphate ⇌ D-Xylulose 5-phosphate  (cytosol)
   Genes: WP_068607740.1

Genes: WP_068607969.1, WP_082955373.1, WP_068607740.1, WP_068609487.1, WP_068609018.1, WP_068610323.1, WP_082955522.1, WP_068610325.1, WP_068610327.1